One subsystem of EMBL GEMs Caloramator quimbayensis USBA 833, a genome-scale metabolic model of Caloramator quimbayensis USBA 833: 19 reactions and 35 genes.
The model file names no subsystems; reactions are grouped by the subsystem or pathway that their identifiers have in BiGG, VMH, KEGG or MetaCyc, so a group may be only a fragment of its pathway.

1. Enolase, EC 4.2.1.11
   D-Glycerate 2-phosphate <=> H2O + Phosphoenolpyruvate  (cytosol)
   Genes: WP_078696967.1

2. Pyruvate kinase, EC 2.7.1.40
   ADP + H+ + Phosphoenolpyruvate => ATP + Pyruvate  (cytosol)
   Genes: WP_078697553.1

3. L-lactate dehydrogenase, EC 1.1.1.27
   L-Lactate + Nicotinamide adenine dinucleotide <=> H+ + Nicotinamide adenine dinucleotide - reduced + Pyruvate  (cytosol)
   Genes: WP_078695942.1

4. Glycine-cleavage complex, EC 1.8.1.4
   Nicotinamide adenine dinucleotide + Dihydrolipolprotein => H+ + Nicotinamide adenine dinucleotide - reduced + Lipoylprotein  (cytosol)
   Genes: WP_078697014.1 or (WP_078695663.1 and WP_078696426.1 and WP_078696427.1 and WP_078696428.1)

5. Phosphoglycerate mutase, EC 5.4.2.12
   D-Glycerate 2-phosphate <=> 3-Phospho-D-glycerate  (cytosol)
   Genes: WP_078695556.1 or WP_078695990.1 or WP_078696966.1 or WP_078697506.1

6. Phosphoglycerate kinase, EC 2.7.2.3
   3-Phospho-D-glycerate + ATP <=> 3-Phospho-D-glyceroyl phosphate + ADP  (cytosol)
   Genes: WP_078696664.1 or WP_078696964.1

7. Glyceraldehyde-3-phosphate dehydrogenase, EC 1.2.1.59
   Glyceraldehyde 3-phosphate + Nicotinamide adenine dinucleotide + Phosphate <=> 3-Phospho-D-glyceroyl phosphate + H+ + Nicotinamide adenine dinucleotide - reduced  (cytosol)
   Genes: WP_078696663.1 or WP_078696963.1

8. Fructose-bisphosphate aldolase, EC 4.1.2.13
   D-Fructose 1,6-bisphosphate <=> Dihydroxyacetone phosphate + Glyceraldehyde 3-phosphate  (cytosol)
   Genes: WP_078695442.1 or WP_078696136.1

9. Triose-phosphate isomerase, EC 5.3.1.1
   Dihydroxyacetone phosphate <=> Glyceraldehyde 3-phosphate  (cytosol)
   Genes: WP_078696964.1 or WP_078696965.1

10. Fructose-bisphosphatase, EC 3.1.3.11
   D-Fructose 1,6-bisphosphate + H2O => D-Fructose 6-phosphate + Phosphate  (cytosol)
   Genes: WP_078695191.1 or WP_078695975.1

11. Phosphofructokinase, EC 2.7.1.11
   ATP + D-Fructose 6-phosphate => ADP + D-Fructose 1,6-bisphosphate + H+  (cytosol)
   Genes: WP_078696408.1 or WP_078697554.1

12. Glucose-6-phosphate isomerase, EC 5.3.1.9
   D-Glucose 6-phosphate <=> D-Fructose 6-phosphate  (cytosol)
   Genes: WP_078696109.1

13. Glucose-6-phosphate phosphatase, EC 3.1.3.9
   D-Glucose 6-phosphate + H2O => D-Glucose + Phosphate  (cytosol)
   Genes: WP_078697032.1

14. Hexokinase (D-glucose:ATP), EC 2.7.1.2
   ATP + D-Glucose => ADP + D-Glucose 6-phosphate + H+  (cytosol)
   Genes: WP_078696915.1 or WP_078697219.1 or WP_078697846.1

15. 1,4-alpha-glucan branching enzyme (glycogen -> bglycogen), EC 2.4.1.18
   Glycogen => Branching glycogen  (cytosol)
   Genes: WP_078695107.1

16. Glycogen debranching enzyme (bglycogen -> glycogen), EC 2.4.1.18
   Branching glycogen => Glycogen  (cytosol)

17. Glycogen phosphorylase
   Glycogen + Phosphate => D-Glucose 1-phosphate  (cytosol)
   Genes: WP_078695107.1 or WP_078696650.1

18. Glucose-1-phosphate adenylyltransferase, EC 2.7.7.27
   ATP + D-Glucose 1-phosphate + H+ => ADPglucose + Diphosphate  (cytosol)
   Genes: WP_078695105.1 or WP_078695106.1

19. Glycogen synthase (ADPGlc), EC 2.4.1.21
   ADPglucose => ADP + Glycogen + H+  (cytosol)
   Genes: WP_078695103.1 or WP_078695104.1 or WP_078695215.1

Subsystem: Glycolysis / Gluconeogenesis